UMP biosynthesis via de novo pathway in Mucilaginibacter conchicola

Class: Pyrimidine metabolism. Proteins placed by automatic annotation (unreviewed entries).

Sub-pathway: (S)-dihydroorotate from bicarbonate
Step 1 of 3: carbamoyl-phosphate synthase (glutamine-hydrolyzing) (EC 6.3.5.5); glutaminase (EC 3.5.1.2). Genes: carA (D0C36_21450, A0A372NNZ4)
  hydrogencarbonate + L-glutamine + 2 ATP + H2O = carbamoyl phosphate + L-glutamate + 2 ADP + phosphate + 2 H(+) [RHEA:18633]
  L-glutamine + H2O = L-glutamate + NH4(+) [RHEA:15889]
Step 2 of 3: aspartate carbamoyltransferase (EC 2.1.3.2). Genes: pyrB (D0C36_17060, A0A372NQY0)
  carbamoyl phosphate + L-aspartate = N-carbamoyl-L-aspartate + phosphate + H(+) [RHEA:20013]

Sub-pathway: orotate from (S)-dihydroorotate (quinone route)
Step 1 of 1: dihydroorotate dehydrogenase (quinone) (EC 1.3.5.2). Genes: pyrD (D0C36_06455, A0A372NZ38)
  (S)-dihydroorotate + a quinone = orotate + a quinol [RHEA:30187]

Sub-pathway: UMP from orotate
Step 1 of 2: orotate phosphoribosyltransferase (EC 2.4.2.10). Genes: pyrE (D0C36_00380, A0A372NV68)
  orotidine 5'-phosphate + diphosphate = orotate + 5-phospho-alpha-D-ribose 1-diphosphate [RHEA:10380]
Step 2 of 2: orotidine-5'-phosphate decarboxylase (EC 4.1.1.23). Genes: pyrF (D0C36_05690, A0A372P0D1)
  orotidine 5'-phosphate + H(+) = UMP + CO2 [RHEA:11596]
